Xylan Metabolism in Polaribacter haliotis RA4 7
Subsystem of EMBL GEMs Polaribacter haliotis RA4 7, a genome-scale metabolic model of Polaribacter haliotis RA4 7. It holds 6 reactions and 2 genes.
The model file names no subsystems; reactions are grouped by the subsystem or pathway that their identifiers have in BiGG, VMH, KEGG or MetaCyc, so a group may be only a fragment of its pathway.

1. Alpha-glucuronidase, de-branching xylan
   H2O + Xylan (4 backbone units, 1 glcur side chain) <=> D-Glucuronate + Xylotetraose  (cytosol)

2. Exo-xylosidase
   3 H2O + Xylotetraose <=> 4 D-Xylose  (cytosol)
   Genes: WP_088354806.1

3. Exo-xylosidase
   2 H2O + Xylotriose <=> 3 D-Xylose  (cytosol)
   Genes: WP_088354806.1

4. Exo-xylosidase
   H2O + Xylobiose <=> 2 D-Xylose  (cytosol)
   Genes: WP_088354806.1

5. Xylanase (endo-acting) (extracellular)
   H2O + Xylan (12 backbone units, 3 glcur side chain) => Xylan (4 backbone units, 1 glcur side chain) + Xylan (8 backbone units, 2 glcur side chain)  (extracellular space)
   Genes: WP_088353158.1

6. Xylanase (endo-acting) (extracellular)
   H2O + Xylan (8 backbone units, 2 glcur side chain) => 2 Xylan (4 backbone units, 1 glcur side chain)  (extracellular space)
   Genes: WP_088353158.1

Genes: WP_088353158.1, WP_088354806.1